anthocyanidin modification (Arabidopsis)

Organism: Zea mays CML247
Source: MaizeGDB_E2P2_CML247 E2P2 pathway table (computationally predicted pathway/genome database)

Identifier: PWY-7450
Synonyms: Arabidopsis anthocyanin A11 biosynthesis
Pathway class: Anthocyanin Biosynthesis
Linked pathways: cyanidin -> anthocyanin biosynthesis
Evidence in the reference record: experimental
References: PMID 20035037, 11830144, 15807784, 21899608, 17425720, 17292360, 17600138, 23298714

Summary (from the reference record of this pathway):
The phenylpropanoid biosynthesis (see phenylpropanoid biosynthesis, initial reactions, phenylpropanoid biosynthesis) generates a multitude of compounds involved in structural integrity, plant defense and interactions with the biotic and abiotic environment [PMID 20035037]. It is also the gateway to a number of phenylpropanoid derivatives, for instance flavonoids which fulfill important roles in the reproduction and survival of plants. The model plant Arabidopsis thaliana represents the most thoroughly researched plant in terms of elucidating the biosynthetic routes, enzymes, encoding genes and regulatory aspects of the diverse compound classes originating from the basic phenylpropanoids. Descendants of this compounds, e.g. simple anthocyanins are often further modified by sequential hydroxylation, methylation, glucosylation and acylation which often results in complex anthocyanin structures such as the main anthocyanin found in Arabidopsis, i.e. -O-(2 [PMID 11830144]. Such modifications are discussed as metabolic events which may alter light-absorption properties, stabilize pigments, effect water solubility, lower enzymatic degradation and enhance their bioavailability in diet. The pathway depicted above describes the biosynthetic route of this compound also referred to as A11 according to the classification of [PMID 15807784]. Although the various steps leading to A11 have been enzymatically characterized and the reaction sequence is supported by experimental data certain modifications may still occur in a different order, for instance the xylosylation [PMID 21899608] or early acylation [PMID 17425720] of cyanidin-3-O-β-D-glucoside which is illustrated by the fork in the pathway which eventually merges into the formation of -O-xylosyl) 6. Nevertheless, in general the biosynthetic route to A11 is thought to proceed in a defined order rather than in a network of reactions [PMID 17425720]. Oftentimes enzymes catalyzing modification steps in secondary metabolism are characterized by broad substrate specificity and may not be identifiable through sequence homology which requires variegated approaches including transcriptomics and metabolomics analyses [PMID 17425720, 15807784, 17292360, 15908604]. The xylosylation at C-2" and the coumaryolation at C-6" appear to be the first modifications of cyanidin-3-O-β-D-glucoside because cyanidin 3,5-di-O-β-D-glucoside is not a suitable acceptor for the corresponding cyanidin 2"-xylosyltransferase [PMID 21899608] and cyanidin 6"-coumaroyltransferase [PMID 17425720]. Following the 5-O-glucosylation of -O-xylosyl) 6 [PMID 15807784] malonysation of the 5-Oglucose moiety is next because the cyanidin 5-O-glucoside 6"-O-malonyltransferase (5MaT) does not accept more advanced modified cyanide where the coumaroyl group has been further glucosylated [PMID 17292360]. In vivo experiments with Arabidopsis mutants with a knocked out serine carboxypeptidase-like (SCPL) enzyme that catalyzes sinapoylation indicate that this is the second to last step in the A11 formation [PMID 17600138] which biosynthesis is finalized by an acylglucose dependent anthocyanin glucosyltransferase [PMID 23298714].

Reactions in order:
1. cyanidin + UDP-α-D-glucose => cyanidin-3-O-β-D-glucoside + UDP + H+ (EC 2.4.1.115; RXN1F-775)
   enzyme: anthocyanidin 3-O-glucosyltransferase, encoded by Zm00023ab110990, Zm00023ab202240, Zm00023ab202260, Zm00023ab202330, Zm00023ab331750, Zm00023ab385090
2. cyanidin-3-O-β-D-glucoside + UDP-α-D-xylose => cyanidin 3-O-β-D-sambubioside + UDP + H+ (EC 2.4.2.51; RXN-15326)
   no enzyme is linked to this step in the database
3. cyanidin 3-O-β-D-sambubioside + (E)-4-coumaroyl-CoA + H+ => cyanidin 3-O-β-D-(p-coumaroyl)-sambubioside + coenzyme A (EC 2.3.1; RXN-15329)
   no enzyme is linked to this step in the database
4. cyanidin-3-O-β-D-glucoside + (E)-4-coumaroyl-CoA => cyanidin 3-O-β-D-p-coumaroylglucoside + coenzyme A (EC 2.3.1; RXN-15327)
   no enzyme is linked to this step in the database
   follows step 1
5. cyanidin 3-O-β-D-p-coumaroylglucoside + UDP-α-D-xylose => cyanidin 3-O-β-D-(p-coumaroyl)-sambubioside + UDP (EC 2.4.2; RXN-15328)
   no enzyme is linked to this step in the database
6. cyanidin 3-O-β-D-(p-coumaroyl)-sambubioside + UDP-α-D-glucose => cyanidin 3-O-[2"-O-(xylosyl)-6"-O-(p-coumaroyl) glucoside] 5-O-glucoside + UDP (EC 2.4.1; RXN-15330)
   no enzyme is linked to this step in the database
   follows step 3
7. cyanidin 3-O-[2"-O-(xylosyl)-6"-O-(p-coumaroyl) glucoside] 5-O-glucoside + malonyl-CoA + H+ => cyanidin 3-O-[2"-O-(xylosyl)-6"-O-(p-coumaroyl) glucoside] 5-O-malonylglucoside + coenzyme A (EC 2.3.1; RXN-15331)
   no enzyme is linked to this step in the database
8. cyanidin 3-O-[2"-O-(xylosyl)-6"-O-(p-coumaroyl) glucoside] 5-O-malonylglucoside + 1-O-sinapoyl-β-D-glucose => cyanidin 3-O-[2"-O-(2"'-O-(sinapoyl) xylosyl) 6"-O-(p-coumaroyl) glucoside] 5-O-[6""-O-(malonyl) glucoside + D-glucopyranose (EC 2.3.1; RXN-15332)
   no enzyme is linked to this step in the database
9. cyanidin 3-O-[2"-O-(2"'-O-(sinapoyl) xylosyl) 6"-O-(p-coumaroyl) glucoside] 5-O-[6""-O-(malonyl) glucoside + 1-O-sinapoyl-β-D-glucose => cyanidin 3-O-[2"-O-(2"'-O-(sinapoyl) xylosyl) 6"-O-(p-O-(glucosyl)-p-coumaroyl) glucoside] 5-O-[6""-O-(malonyl) glucoside + sinapate + H+ (EC 2.4.1; RXN-15333)
   no enzyme is linked to this step in the database

Genes (6): Zm00023ab110990, Zm00023ab202240, Zm00023ab202260, Zm00023ab202330, Zm00023ab331750, Zm00023ab385090
